IMP biosynthesis via salvage pathway in Tepiditoga spiralis

Class: Purine metabolism. Proteins placed by automatic annotation (unreviewed entries).

Sub-pathway: IMP from hypoxanthine
Step 1 of 1: hypoxanthine phosphoribosyltransferase (EC 2.4.2.8). Genes: OSSY52_14150 (A0A7G1G7U6)
  GMP + diphosphate = guanine + 5-phospho-alpha-D-ribose 1-diphosphate [RHEA:25424]
  IMP + diphosphate = hypoxanthine + 5-phospho-alpha-D-ribose 1-diphosphate [RHEA:17973]
